# Biofilm formation - Pseudomonas aeruginosa - Pseudomonas promysalinigenes
KEGG pathway pprg02025
Organism: Pseudomonas promysalinigenes (Prokaryotes > Bacteria > other Gammaproteobacteria > Pseudomonas)
Genes are placed on KEGG's reference pathway by orthology. The organism may not use every step.
Only part of this genome's gene assignments is listed here.
Class: Cellular Processes > Cellular community - prokaryotes

## Interactions and regulation (reference wiring, genes placed by orthology)
- Key: -> activation, -| inhibition, => induced expression, =| repressed expression, --- binding, -+- dissociation, ..> indirect effect, -/- lost interaction, ... state change.
- the complex of HU725_020955 [chpC] + HU725_020970 [pilI] + HU725_020965 [pilJ] + HU725_020960 [chpA] -> pilH; HU725_020980 [pilG] (phosphorylation)
- crp =| fleQ
- HU725_006740 [sagS] -> HU725_015935 [hptB] (phosphorylation)
- HU725_015935 [hptB] -> HU725_015940 [hsbR] (phosphorylation)
- HU725_015940 [hsbR] -| HU725_015945 [hsbA] (phosphorylation)
- HU725_015945 [hsbA] -| flgM
- flgM -| HU725_015870 [fliA]
- HU725_015035 [two-component system, sensor histidine kinase] -> HU725_015935 [hptB] (phosphorylation)
- HU725_005670 [barA] -> uvrY (phosphorylation)
- csrA =| tagF group (tagF, tssM, tssK, tssA, tssB, tssC, tssG, tssH, HU725_010770 [impL], HU725_010875 [impL], HU725_000670 [hcp], HU725_003615 [hcp], HU725_010735 [hcp], HU725_010860 [hcp], HU725_020445 [hcp]); HU725_006270 [algA]
- the complex of HU725_017830 [wspA] + HU725_017825 [wspB]/HU725_017815 [wspD] + HU725_017810 [wspE] -> HU725_017800 [wspR]; HU725_017805 [wspF] (phosphorylation)
- HU725_017805 [wspF] -| HU725_017830 [wspA]
- 3',5'-Cyclic diGMP -| fleQ
- fleQ =| HU725_006270 [algA]

## Genes
- trpE (HU725_002085): anthranilate synthase component I [K01657; EC 4.1.3.27]
- HU725_002095: aminodeoxychorismate/anthranilate synthase component II [K01658; EC 4.1.3.27]
- flgM (HU725_016130): flagellar biosynthesis anti-sigma factor FlgM [K02398]
- HU725_015870: RNA polymerase sigma factor FliA [K02405]
- HU725_020980: response regulator [K02657]
- pilH (HU725_020975): twitching motility response regulator PilH [K02658]
- HU725_020970: chemotaxis protein CheW [K02659]
- HU725_020965: methyl-accepting chemotaxis protein [K02660]
- csrA (HU725_006120): carbon storage regulator [K03563]
- csrA (HU725_014075): carbon storage regulator CsrA [K03563]
- csrA (HU725_016305): carbon storage regulator CsrA [K03563]
- cpdA (HU725_020600): 3',5'-cyclic-AMP phosphodiesterase [K03651; EC 3.1.4.53]
- HU725_020960: Hpt domain-containing protein [K06596]
- HU725_020955: chemotaxis protein CheW [K06598]
- HU725_005670: response regulator [K07678; EC 2.7.13.3]
- uvrY (HU725_014390): UvrY/SirA/GacA family response regulator transcription factor [K07689]
- crp (HU725_002115): cAMP-activated global transcriptional regulator CRP [K10914]
- fleQ (HU725_015990): transcriptional regulator FleQ [K10941]
- HU725_017800: PleD family two-component system response regulator [K11444; EC 2.7.7.65]
- tagF (HU725_010870): type VI secretion system-associated protein TagF [K11890]
- HU725_010770: type VI secretion protein VasK [K11891]
- tssM (HU725_010865): type VI secretion system membrane subunit TssM [K11891]
- HU725_010875: ImcF-like family protein [K11891]
- tssK (HU725_010720): type VI secretion system baseplate subunit TssK [K11893]
- tssK (HU725_010885): type VI secretion system baseplate subunit TssK [K11893]
- tssG (HU725_010785): type VI secretion system baseplate subunit TssG [K11895]
- tssG (HU725_010900): type VI secretion system baseplate subunit TssG [K11895]
- tssC (HU725_010715): type VI secretion system contractile sheath large subunit [K11900]
- tssC (HU725_010915): type VI secretion system contractile sheath large subunit [K11900]
- tssB (HU725_010710): type VI secretion system contractile sheath small subunit [K11901]
- tssB (HU725_010920): type VI secretion system contractile sheath small subunit [K11901]
- tssA (HU725_010855): type VI secretion system protein TssA [K11902]
- HU725_000670: type VI secretion system tube protein Hcp [K11903]
- HU725_003615: type VI secretion system tube protein Hcp [K11903]
- HU725_010735: Hcp family type VI secretion system effector [K11903]
- HU725_010860: type VI secretion system tube protein Hcp [K11903]
- HU725_020445: type VI secretion system tube protein Hcp [K11903]
- tssH (HU725_010740): type VI secretion system ATPase TssH [K11907]
- tssH (HU725_010895): type VI secretion system ATPase TssH [K11907]
- HU725_017830: methyl-accepting chemotaxis protein [K13487]
- HU725_017825: chemotaxis protein CheW [K13488]
- HU725_017815: chemotaxis protein CheW [K13489]
- HU725_017810: hybrid sensor histidine kinase/response regulator [K13490]
- HU725_017805: chemotaxis response regulator protein-glutamate methylesterase [K13491; EC 3.1.1.61]
- HU725_006270: mannose-1-phosphate guanylyltransferase/mannose-6-phosphate isomerase [K16011; EC 2.7.7.13, 5.3.1.8]
- HU725_006740: response regulator [K20973; EC 2.7.13.3]
- HU725_015035: response regulator [K20974; EC 2.7.13.3]
- HU725_015935: Hpt domain-containing protein [K20976]
- HU725_015940: fused response regulator/phosphatase [K20977]
- HU725_015945: STAS domain-containing protein [K20978]
